Organism: Histoplasma capsulatum G186AR. Proteins placed by automatic annotation (unreviewed entries).

Sub-pathway: 5-amino-1-(5-phospho-D-ribosyl)imidazole from N(2)-formyl-N(1)-(5-phospho-D-ribosyl)glycinamide
Step 1 of 2: phosphoribosylformylglycinamidine synthase (EC 6.3.5.3). Genes: HCBG_06421 (C0NTE1)
  N(2)-formyl-N(1)-(5-phospho-beta-D-ribosyl)glycinamide + L-glutamine + ATP + H2O = 2-formamido-N(1)-(5-O-phospho-beta-D-ribosyl)acetamidine + L-glutamate + ADP + phosphate + H(+) [RHEA:17129]
Step 2 of 2: phosphoribosylformylglycinamidine cyclo-ligase (EC 6.3.3.1); phosphoribosylamine--glycine ligase (EC 6.3.4.13). Genes: HCBG_08070 (C0NX78)
  2-formamido-N(1)-(5-O-phospho-beta-D-ribosyl)acetamidine + ATP = 5-amino-1-(5-phospho-beta-D-ribosyl)imidazole + ADP + phosphate + H(+) [RHEA:23032]
  5-phospho-beta-D-ribosylamine + glycine + ATP = N(1)-(5-phospho-beta-D-ribosyl)glycinamide + ADP + phosphate + H(+) [RHEA:17453]

Sub-pathway: 5-amino-1-(5-phospho-D-ribosyl)imidazole-4-carboxylate from 5-amino-1-(5-phospho-D-ribosyl)imidazole (carboxylase route)
Step 1 of 1: phosphoribosylaminoimidazole carboxylase (EC 4.1.1.21). Genes: HCBG_00997 (C0ND01)
  5-amino-1-(5-phospho-D-ribosyl)imidazole-4-carboxylate + H(+) = 5-amino-1-(5-phospho-beta-D-ribosyl)imidazole + CO2 [RHEA:10792]

Sub-pathway: 5-amino-1-(5-phospho-D-ribosyl)imidazole-4-carboxamide from 5-amino-1-(5-phospho-D-ribosyl)imidazole-4-carboxylate
Step 2 of 2: adenylosuccinate lyase (EC 4.3.2.2). Genes: HCBG_05791 (C0NQK3)
  N(6)-(1,2-dicarboxyethyl)-AMP = fumarate + AMP [RHEA:16853]
  (2S)-2-[5-amino-1-(5-phospho-beta-D-ribosyl)imidazole-4-carboxamido]succinate = 5-amino-1-(5-phospho-beta-D-ribosyl)imidazole-4-carboxamide + fumarate [RHEA:23920]

Not placed at a step:
Other members. Genes: HCBG_00104 (C0NAF8), HCBG_02859 (C0NHN7), HCBG_05270 (C0NQ40)

Pathway: IMP biosynthesis via de novo pathway (purine metabolism) in Histoplasma capsulatum G186AR.
